Glycogen biosynthesis in Fregata magnificens

Class: Glycan biosynthesis. Proteins placed by automatic annotation (unreviewed entries).

Member: glycogen(starch) synthase (EC 2.4.1.11). Genes: Gys2 (FREMAG_R09562, A0A850VGE3)
  [(1->4)-alpha-D-glucosyl](n) + UDP-alpha-D-glucose = [(1->4)-alpha-D-glucosyl](n+1) + UDP + H(+) [RHEA:18549]
Member: UTP--glucose-1-phosphate uridylyltransferase (EC 2.7.7.9). Genes: Ugp2 (FREMAG_R02253, A0A850W8E3)
  alpha-D-glucose 1-phosphate + UTP + H(+) = UDP-alpha-D-glucose + diphosphate [RHEA:19889]
